L-cysteine biosynthesis in Commensalibacter papalotli (ex Servin-Garciduenas et al. 2014)

Class: Amino-acid biosynthesis. Proteins placed by automatic annotation (unreviewed entries).

Sub-pathway: L-cysteine from L-serine
Step 1 of 2: serine O-acetyltransferase (EC 2.3.1.30). Genes: COMX_05990 (W7DZ27)
  L-serine + acetyl-CoA = O-acetyl-L-serine + CoA [RHEA:24560]
